A KEGG organism pathway
Organism: Limnohabitans sp. 63ED37-2 (Prokaryotes > Bacteria > Betaproteobacteria > Limnohabitans)
Derived from the reference map by orthology, which does not show that the pathway is active here.

Reactions
  1,3,4,6-Tetrachloro-1,4-cyclohexadiene => 2,4,5-Trichloro-2,5-cyclohexadiene-1-ol. 1,3,4,6-Tetrachloro-1,4-cyclohexadiene + H2O <=> 2,4,5-Trichloro-2,5-cyclohexadiene-1-ol + Hydrochloric acid (R05369, EC 3.8.1.5). Catalysed by haloalkane dehalogenase: dhlA (L63ED372_01363).
  2,4,5-Trichloro-2,5-cyclohexadiene-1-ol => 2,5-Dichloro-2,5-cyclohexadiene-1,4-diol. 2,4,5-Trichloro-2,5-cyclohexadiene-1-ol + H2O <=> 2,5-Dichloro-2,5-cyclohexadiene-1,4-diol + Hydrochloric acid (R05370, EC 3.8.1.5). Catalysed by haloalkane dehalogenase: dhlA.
  Benzene-1,2,4-triol => 2-Maleylacetate. Benzene-1,2,4-triol + Oxygen <=> 2-Maleylacetate (R03891, EC 1.13.11.37). Catalysed by hydroxyquinol 1,2-dioxygenase: npcC (L63ED372_01214).
  2,5-Dichloro-carboxymethylenebut-2-en-4-olide => 2,5-Dichloro-4-oxohex-2-enedioate. 2,5-Dichloro-carboxymethylenebut-2-en-4-olide + H2O <=> 2,5-Dichloro-4-oxohex-2-enedioate (R06835, EC 3.1.1.45). Catalysed by carboxymethylenebutenolidase: clcD_1 (L63ED372_00715), L63ED372_01180.
  Chloroacetic acid => Glycolate. Chloroacetic acid + H2O <=> Glycolate + Hydrochloric acid (R05287, EC 3.8.1.2, 3.8.1.3). Catalysed by 2-haloacid dehalogenase: L63ED372_02893; haloacetate dehalogenase: L63ED372_00065, dehH1 (L63ED372_02923).
  cis-2-Chloro-4-carboxymethylenebut-2-en-1,4-olide => 2-Chloromaleylacetate. cis-2-Chloro-4-carboxymethylenebut-2-en-1,4-olide + H2O <=> 2-Chloromaleylacetate (R05511, EC 3.1.1.45). Catalysed by carboxymethylenebutenolidase: clcD_1, L63ED372_01180.
  trans-4-Carboxymethylenebut-2-en-4-olide => 2-Maleylacetate. trans-4-Carboxymethylenebut-2-en-4-olide + H2O <=> 2-Maleylacetate (R06838, EC 3.1.1.45). Catalysed by carboxymethylenebutenolidase: clcD_1, L63ED372_01180.
  cis-4-Carboxymethylenebut-2-en-4-olide => 2-Maleylacetate. cis-4-Carboxymethylenebut-2-en-4-olide + H2O <=> 2-Maleylacetate (R03893, EC 3.1.1.45). Catalysed by carboxymethylenebutenolidase: clcD_1, L63ED372_01180.
  Protoanemonin => cis-Acetylacrylate. Protoanemonin + H2O <=> cis-Acetylacrylate (R05510, EC 3.1.1.45). Catalysed by carboxymethylenebutenolidase: clcD_1, L63ED372_01180.
  beta-1,2,3,4,5,6-Hexachlorocyclohexane => beta-2,3,4,5,6-Pentachlorocyclohexanol. beta-1,2,3,4,5,6-Hexachlorocyclohexane + H2O <=> beta-2,3,4,5,6-Pentachlorocyclohexanol + Hydrochloric acid (R07669, EC 3.8.1.5). Catalysed by haloalkane dehalogenase: dhlA.
  beta-2,3,4,5,6-Pentachlorocyclohexanol => beta-2,3,5,6-Tetrachloro-1,4-cyclohexanediol. beta-2,3,4,5,6-Pentachlorocyclohexanol + H2O <=> beta-2,3,5,6-Tetrachloro-1,4-cyclohexanediol + Hydrochloric acid (R07670, EC 3.8.1.5). Catalysed by haloalkane dehalogenase: dhlA.
  2,3,5-Trichlorodienelactone => 2,3,5-Trichloromaleylacetate. 2,3,5-Trichlorodienelactone + H2O <=> 2,3,5-Trichloromaleylacetate (R09136, EC 3.1.1.45). Catalysed by carboxymethylenebutenolidase: clcD_1, L63ED372_01180.

The pathway described above: Chlorocyclohexane and chlorobenzene degradation - Limnohabitans sp. 63ED37-2
KEGG pathway lih00361
Class: Metabolism > Xenobiotics biodegradation and metabolism
